Organism: Petunia axillaris
Source: MapMan bin assignment (PLAZA 5.0)

Genes assigned to this bin (15):
Peaxi162Scf00133g00016, Peaxi162Scf00133g00024, Peaxi162Scf00133g00053, Peaxi162Scf00133g00411, Peaxi162Scf00133g00527, Peaxi162Scf00516g00327, Peaxi162Scf00909g00014, Peaxi162Scf00909g00216, Peaxi162Scf01440g00024, Peaxi162Scf01440g00025, Peaxi162Scf01440g00026, Peaxi162Scf01440g00027, Peaxi162Scf02044g00011, Peaxi162Scf02044g00012, Peaxi162Scf03529g00006

MapMan bin: Lipid metabolism > fatty acid biosynthesis > plastidial fatty acid synthase (ptFAS) system > ketoacyl-ACP synthase (ptKAS) activities > ketoacyl-ACP synthase III
Identifier: 5.1.4.2.3
Parent bin: Lipid metabolism > fatty acid biosynthesis > plastidial fatty acid synthase (ptFAS) system > ketoacyl-ACP synthase (ptKAS) activities
